One subsystem of AGORA2 Paeniclostridium sordellii R28058, a genome-scale metabolic model of Paeniclostridium sordellii R28058, version 2.01: 5 reactions and 6 genes.
Reactions are grouped by the subsystem they have in other AGORA2 strains.

1. D-Fructose 1-Phosphate D-Glyceraldehyde-3-Phosphate-Lyase, EC 4.1.2.13
   D-Fructose 1-phosphate <=> Dihydroxyacetone phosphate + D-Glyceraldehyde  (cytoplasm)
   Genes: Paeniclostridium_sordellii_R28058__.RAST.CDS.3032
   Rhea 30854; KEGG R02568; MetaNetX MNXR99460

2. L-fucose isomerase, EC 5.3.1.25
   L-fucose <=> L-fuculose  (cytoplasm)
   Genes: Paeniclostridium_sordellii_R28058__.RAST.CDS.1346
   MetaNetX MNXR2192

3. L-fuculokinase, EC 2.7.1.51
   ATP + L-fuculose => ADP + L-Fuculose 1-phosphate + H+  (cytoplasm)
   Genes: Paeniclostridium_sordellii_R28058__.RAST.CDS.1347
   MetaNetX MNXR2193

4. Alpha-galactosidase (EC 3.2.1.22)
   H2O + mannotriose (beta-1,4) <=> D-Galactose + Melibiose  (cytoplasm)
   Genes: Paeniclostridium_sordellii_R28058__.RAST.CDS.623 or Paeniclostridium_sordellii_R28058__.RAST.CDS.622
   MetaNetX MNXR79744

5. Phosphomannomutase, EC 5.4.2.8
   D-Mannose 1-phosphate <=> D-Mannose 6-phosphate  (cytoplasm)
   Genes: Paeniclostridium_sordellii_R28058__.RAST.CDS.2776
   Rhea 11143; KEGG R01818; MetaNetX MNXR101729

Subsystem: Fructose and mannose metabolism